# Protein biosynthesis > mRNA quality control > NGD No-Go Decay > peptidyl-tRNA hydrolase (VMS1)

Organism: Acer truncatum
Source: MapMan bin assignment (PLAZA 5.0)

Genes assigned to this bin (1):
- Atru.chr5.328

Identifier: 17.3.3.3
Parent bin: Protein biosynthesis > mRNA quality control > NGD No-Go Decay
